Vitamin B6 metabolism - Komagataeibacter xylinus
KEGG pathway gxl00750
Organism: Komagataeibacter xylinus (Prokaryotes > Bacteria > Alphaproteobacteria > Komagataeibacter)
Genes are placed on KEGG's reference pathway by orthology. The organism may not use every step.
Class: Metabolism > Metabolism of cofactors and vitamins

[Pyridoxal phosphate biosynthesis, erythrose-4P => pyridoxal-P (module M00124, partly present)]
1. D-Erythrose 4-phosphate <=> 4-Phospho-D-erythronate. Reaction R01825. No gene is listed for this step.
2. 4-Phospho-D-erythronate <=> 2-Oxo-3-hydroxy-4-phosphobutanoate. Reaction R04210. No gene is listed for this step.
3. 2-Oxo-3-hydroxy-4-phosphobutanoate <=> O-Phospho-4-hydroxy-L-threonine. O-Phospho-4-hydroxy-L-threonine + 2-Oxoglutarate <=> 2-Oxo-3-hydroxy-4-phosphobutanoate + L-Glutamate (R05085, EC 2.6.1.52). Catalysed by phosphoserine aminotransferase: H845_441.
4. O-Phospho-4-hydroxy-L-threonine => 2-Amino-3-oxo-4-phosphonooxybutyrate. O-Phospho-4-hydroxy-L-threonine + NAD+ <=> 2-Amino-3-oxo-4-phosphonooxybutyrate + NADH + H+ (R05681, EC 1.1.1.262). Catalysed by 4-hydroxythreonine-4-phosphate dehydrogenase: H845_3078.
5. 2-Amino-3-oxo-4-phosphonooxybutyrate => 3-Amino-2-oxopropyl phosphate. 2-Amino-3-oxo-4-phosphonooxybutyrate <=> 3-Amino-2-oxopropyl phosphate + CO2 (R07406, EC 1.1.1.262). Catalysed by 4-hydroxythreonine-4-phosphate dehydrogenase: H845_3078.
6. 3-Amino-2-oxopropyl phosphate => Pyridoxine phosphate. 3-Amino-2-oxopropyl phosphate + 1-Deoxy-D-xylulose 5-phosphate <=> Pyridoxine phosphate + Orthophosphate + 2 H2O (R05838, EC 2.6.99.2). Catalysed by pyridoxine 5-phosphate synthase: H845_3079.
7. Pyridoxine phosphate => Pyridoxal phosphate. Pyridoxine phosphate + Oxygen <=> Hydrogen peroxide + Pyridoxal phosphate (R00278, EC 1.4.3.5). Catalysed by pyridoxamine 5'-phosphate oxidase: H845_1732.

[Further reactions]
- O-Phospho-4-hydroxy-L-threonine => 4-Hydroxy-L-threonine. O-Phospho-4-hydroxy-L-threonine + H2O <=> 4-Hydroxy-L-threonine + Orthophosphate (R05086, EC 4.2.3.1). Catalysed by threonine synthase: H845_571.
- Pyridoxine <=> Pyridoxal. Pyridoxine + NADP+ <=> Pyridoxal + NADPH + H+ (R01708, EC 1.1.1.65). Catalysed by pyridoxine 4-dehydrogenase: H845_3547, H845_3033.
- Pyridoxine <=> Pyridoxal. Pyridoxine + Oxygen <=> Pyridoxal + Hydrogen peroxide (R01711, EC 1.4.3.5). Catalysed by pyridoxamine 5'-phosphate oxidase: H845_1732.
- Pyridoxamine phosphate => Pyridoxal phosphate. Pyridoxamine phosphate + H2O + Oxygen <=> Pyridoxal phosphate + Ammonia + Hydrogen peroxide (R00277, EC 1.4.3.5). Catalysed by pyridoxamine 5'-phosphate oxidase: H845_1732.
- Pyridoxamine <=> Pyridoxal. Pyridoxamine + H2O + Oxygen <=> Pyridoxal + Ammonia + Hydrogen peroxide (R01710, EC 1.4.3.5). Catalysed by pyridoxamine 5'-phosphate oxidase: H845_1732.
